Pathway: Glyoxylate and dicarboxylate metabolism - Dyadobacter chenwenxiniae
KEGG pathway dcn00630
Organism: Dyadobacter chenwenxiniae (Prokaryotes > Bacteria > Bacteroidota > Dyadobacter)
Projected from a reference pathway through KEGG orthologs, so not all of it need apply to this organism.
Class: Metabolism > Carbohydrate metabolism

## Glyoxylate cycle (module M00012, partly present)
1) Acetyl-CoA + Oxaloacetate <=> Citrate. Citrate + CoA <=> Acetyl-CoA + H2O + Oxaloacetate (R00351, EC 2.3.3.1). Catalysed by citrate synthase: MUK70_06600.
2) Citrate <=> cis-Aconitate. Citrate <=> cis-Aconitate + H2O (R01325, EC 4.2.1.3). Catalysed by aconitate hydratase 2 / 2-methylisocitrate dehydratase: MUK70_09205; aconitate hydratase A / 2-methylisocitrate dehydratase: MUK70_09200.
3) cis-Aconitate <=> Isocitrate. Isocitrate <=> cis-Aconitate + H2O (R01900, EC 4.2.1.3). Catalysed by aconitate hydratase 2 / 2-methylisocitrate dehydratase: MUK70_09205; aconitate hydratase A / 2-methylisocitrate dehydratase: MUK70_09200.
4) Isocitrate => Glyoxylate. Reaction R00479. No gene is listed for this step.
5) Acetyl-CoA + Glyoxylate => (S)-Malate. Reaction R00472 or R00473 then R10612. No gene is listed for this step.
6) (S)-Malate <=> Oxaloacetate. (S)-Malate + NAD+ <=> Oxaloacetate + NADH + H+ (R00342, EC 1.1.1.37). Catalysed by malate dehydrogenase: mdh (MUK70_19830).

## Propanoyl-CoA metabolism, propanoyl-CoA => succinyl-CoA (module M00741, partly present)
1) Propanoyl-CoA => (S)-Methylmalonyl-CoA. ATP + Propanoyl-CoA + HCO3- <=> ADP + Orthophosphate + (S)-Methylmalonyl-CoA (R01859, EC 6.4.1.3). Catalysed by propionyl-CoA carboxylase beta subunit: MUK70_28075.
2) (S)-Methylmalonyl-CoA => (R)-Methylmalonyl-CoA. (R)-Methylmalonyl-CoA <=> (S)-Methylmalonyl-CoA (R02765, EC 5.1.99.1). Catalysed by methylmalonyl-CoA/ethylmalonyl-CoA epimerase: mce (MUK70_26915).
3) (R)-Methylmalonyl-CoA <=> Succinyl-CoA (R00833, EC 5.4.99.2). Catalysed by methylmalonyl-CoA mutase: scpA (MUK70_30760), MUK70_30765.

## Further reactions
- Acetyl-CoA => Acetoacetyl-CoA. 2 Acetyl-CoA <=> CoA + Acetoacetyl-CoA (R00238, EC 2.3.1.9). Catalysed by acetyl-CoA C-acetyltransferase: MUK70_12310.
- (2S)-Ethylmalonyl-CoA <=> (2R)-Ethylmalonyl-CoA (R09979, EC 5.1.99.1). Catalysed by methylmalonyl-CoA/ethylmalonyl-CoA epimerase: mce.
- Hydrogen peroxide => Oxygen. 2 Hydrogen peroxide <=> Oxygen + 2 H2O (R00009, EC 1.11.1.6). Catalysed by catalase: MUK70_05930, MUK70_10755.
- Glycine => L-Serine. 5,10-Methylenetetrahydrofolate + Glycine + H2O <=> Tetrahydrofolate + L-Serine (R00945, EC 2.1.2.1). Catalysed by glycine hydroxymethyltransferase: MUK70_23290.
- Hydroxypyruvate => D-Glycerate. D-Glycerate + NAD+ <=> Hydroxypyruvate + NADH + H+ (R01388, EC 1.1.1.29). Catalysed by glycerate dehydrogenase: MUK70_20980.
- Glycine => Ammonia. Glycine + Tetrahydrofolate + NAD+ <=> 5,10-Methylenetetrahydrofolate + Ammonia + CO2 + NADH + H+ (R01221, EC 1.4.1.27). Catalysed by glycine cleavage system P protein (glycine dehydrogenase): gcvP (MUK70_22200); dihydrolipoyl dehydrogenase: lpdA (MUK70_22585); glycine cleavage system T protein (aminomethyltransferase): gcvT (MUK70_19415); glycine cleavage system H protein: gcvH (MUK70_19795).
- Glycolate <=> Glyoxylate. Glycolate + NAD+ <=> Glyoxylate + NADH + H+ (R00717, EC 1.1.1.29). Catalysed by glycerate dehydrogenase: MUK70_20980.
- L-Glutamate => L-Glutamine. ATP + L-Glutamate + Ammonia <=> ADP + Orthophosphate + L-Glutamine (R00253, EC 6.3.1.2). Catalysed by glutamine synthetase: MUK70_08720, MUK70_08730, MUK70_18495.
- Hydroxypyruvate <=> 2-Hydroxy-3-oxopropanoate (R01394, EC 5.3.1.22). Catalysed by hydroxypyruvate isomerase: MUK70_07145, MUK70_07150, MUK70_27685.
- D-Glycerate => 2-Phospho-D-glycerate. D-Glycerate + ATP <=> 2-Phospho-D-glycerate + ADP (R08572, EC 2.7.1.165). Catalysed by glycerate 2-kinase: MUK70_16605.
- Acetate => Acetyl-CoA. ATP + Acetate + CoA <=> AMP + Diphosphate + Acetyl-CoA (R00235, EC 6.2.1.1). Catalysed by acetyl-CoA synthetase: acs (MUK70_16785).
- 4-Hydroxy-2-oxoglutarate <=> Pyruvate + Glyoxylate (R00470, EC 4.1.3.42). Catalysed by 2-dehydro-3-deoxyphosphogluconate aldolase / (4S)-4-hydroxy-2-oxoglutarate aldolase: MUK70_01860, MUK70_21940.
- N-Formylderivatives => Formate. 10-Formyltetrahydrofolate + H2O <=> Formate + Tetrahydrofolate (R00944, EC 3.5.1.10). Catalysed by formyltetrahydrofolate deformylase: purU (MUK70_24210).

## Modules complete in this genome
- Glycine cleavage system (M00621)
